Organism: Quercus lobata
Source: MapMan bin assignment (PLAZA 5.0)

Genes assigned to this bin (1):
- LOC115992107 (Putative adipose-regulatory protein (Seipin))

MapMan bin: Lipid metabolism > lipid droplet-associated activities > lipid droplet biogenesis factor (SEIPIN)
Identifier: 5.9.1
Parent bin: Lipid metabolism > lipid droplet-associated activities
